# Selenocompound metabolism - Methanosarcina barkeri MS
KEGG pathway mby00450
Organism: Methanosarcina barkeri MS (Prokaryotes > Archaea > Methanobacteriota > Methanosarcina)
Projected from a reference pathway through KEGG orthologs, so not all of it need apply to this organism.
Class: Metabolism > Metabolism of other amino acids

Reactions:
L-Selenocysteine => L-Alanine + Hydrogen selenide. L-Selenocysteine + Reduced acceptor <=> Hydrogen selenide + L-Alanine + Acceptor (R03599, EC 4.4.1.16). Catalysed by cysteine desulfurase / selenocysteine lyase: MSBRM_0315.
Selenohomocysteine => L-Selenomethionine. Selenohomocysteine + 5-Methyltetrahydropteroyltri-L-glutamate <=> L-Selenomethionine + Tetrahydropteroyltri-L-glutamate (R09365, EC 2.1.1.14). Catalysed by 5-methyltetrahydropteroyltriglutamate--homocysteine methyltransferase: MSBRM_3479, MSBRM_3480.
L-Selenomethionine => Methaneselenol. L-Selenomethionine + H2O <=> Methaneselenol + Ammonia + 2-Oxobutanoate (R04770, EC 4.4.1.11). Catalysed by methionine-gamma-lyase: MSBRM_1185.
L-Selenomethionine => Selenomethionyl-tRNA(Met). ATP + L-Selenomethionine + tRNA(Met) <=> AMP + Diphosphate + Selenomethionyl-tRNA(Met) (R04773, EC 6.1.1.10). Catalysed by methionyl-tRNA synthetase: MSBRM_3111.
Selenite => Hydrogen selenide. Hydrogen selenide + 3 NADP+ + 3 H2O <=> Selenite + 3 NADPH + 5 H+ (R03596, EC 1.8.1.9). Catalysed by thioredoxin reductase (NADPH): MSBRM_1429.
Methylselenic acid => Methaneselenol. 2 NADPH + 2 H+ + Methylselenic acid <=> 2 NADP+ + 2 H2O + Methaneselenol (R09372, EC 1.8.1.9). Catalysed by thioredoxin reductase (NADPH): MSBRM_1429.
